LPS lipid A biosynthesis in Acetomicrobium thermoterrenum DSM 13490

Class: Bacterial outer membrane biogenesis. Proteins placed by automatic annotation (unreviewed entries).

Member: glucosamine-1-phosphate N-acetyltransferase (EC 2.3.1.157); UDP-N-acetylglucosamine diphosphorylase (EC 2.7.7.23). Genes: glmU (SAMN03080603_00264, A0A1H3DQ22)
  alpha-D-glucosamine 1-phosphate + acetyl-CoA = N-acetyl-alpha-D-glucosamine 1-phosphate + CoA + H(+) [RHEA:13725]
  N-acetyl-alpha-D-glucosamine 1-phosphate + UTP + H(+) = UDP-N-acetyl-alpha-D-glucosamine + diphosphate [RHEA:13509]
Member: UDP-3-O-(3-hydroxymyristoyl)glucosamine N-acyltransferase (EC 2.3.1.191). Genes: lpxD (SAMN03080603_01631, A0A1H3GUG1)
  a UDP-3-O-[(3R)-3-hydroxyacyl]-alpha-D-glucosamine + a (3R)-hydroxyacyl-[ACP] = a UDP-2-N,3-O-bis[(3R)-3-hydroxyacyl]-alpha-D-glucosamine + holo-[ACP] + H(+) [RHEA:53836]
